One subsystem of AGORA2 Pseudomonas oleovorans MOIL14HWK12, a genome-scale metabolic model of Pseudomonas oleovorans MOIL14HWK12, version 2.01: 34 reactions and 24 genes.
Reactions are grouped by the subsystem they have in other AGORA2 strains.

1. Cobinamide adenyltransferase, EC 2.5.1.17
   ATP + Cobinamide + H+ ⇌ Adenosyl cobinamide + triphosphate(5-)  (cytoplasm)
   Genes: g.206609.CDS.3883 or g.206609.CDS.2273
   MetaNetX MNXR81868

2. Adenosyl cobinamide kinase, EC 2.7.1.156
   Adenosyl cobinamide + ATP → Adenosyl cobinamide phosphate + ADP + H+  (cytoplasm)
   Genes: g.206609.CDS.2214
   MetaNetX MNXR81559

3. Adenosyl cobinamide phosphate guanyltransferase, EC 2.7.1.156
   Adenosyl cobinamide phosphate + GTP + H+ → Adenosine-GDP-cobinamide + Diphosphate  (cytoplasm)
   Genes: g.206609.CDS.2214
   MetaNetX MNXR356

4. Adenosylcobalamin 5-phosphate synthase, EC 3.1.3.73
   Adenosine-GDP-cobinamide + N1-(alpha-D-ribosyl)-5,6-dimethylbenzimidazole → Adenosylcobalamin + GMP + H+  (cytoplasm)
   Genes: g.206609.CDS.1979
   MetaNetX MNXR81563

5. Adenosyl cobinamide kinase (GTP), EC 2.7.1.156
   Adenosyl cobinamide + GTP → Adenosyl cobinamide phosphate + GDP + H+  (cytoplasm)
   Genes: g.206609.CDS.2214
   MetaNetX MNXR85460

6. precorrin-2 C20-methyltransferase, EC 2.1.1.130
   S-Adenosyl-L-methionine + cobalt-precorrin 2 → S-Adenosyl-L-homocysteine + cobalt-precorrin 3 + H+  (cytoplasm)
   Genes: g.206609.CDS.3932
   MetaNetX MNXR82029

7. S adenosyl L methionine precorrin 1 C methyltransferase
   S-Adenosyl-L-methionine + Precorrin 1 ⇌ S-Adenosyl-L-homocysteine + dihydrosirohydrochlorin  (cytoplasm)
   Genes: g.206609.CDS.69 or g.206609.CDS.4338
   MetaNetX MNXR6043

8. S adenosyl L methionine uroporphyrinogen III C methyltransferase
   S-Adenosyl-L-methionine + Uroporphyrinogen III ⇌ S-Adenosyl-L-homocysteine + H+ + Precorrin 1  (cytoplasm)
   Genes: g.206609.CDS.69 or g.206609.CDS.4338
   MetaNetX MNXR5475

9. precorrin-2 C20-methyltransferase, EC 2.1.1.130
   S-Adenosyl-L-methionine + dihydrosirohydrochlorin → S-Adenosyl-L-homocysteine + H+ + Precorrin 3 A  (cytoplasm)
   Genes: g.206609.CDS.3932
   MetaNetX MNXR4115

10. Cobalamin biosynthesis protein CobG, EC 1.14.13.83
   H+ + 0.5 O2 + Precorrin 3 A → Precorrin 3B  (cytoplasm)
   Genes: g.206609.CDS.3663
   MetaNetX MNXR84093

11. precorrin-3B C17-methyltransferase, EC 2.1.1.131
   S-Adenosyl-L-methionine + Precorrin 3B → S-Adenosyl-L-homocysteine + 3 H+ + Precorrin 4  (cytoplasm)
   Genes: g.206609.CDS.1505 or g.206609.CDS.3344
   MetaNetX MNXR4114

12. precorrin-4 C11-methyltransferase, EC 2.1.1.133
   S-Adenosyl-L-methionine + Precorrin 4 → S-Adenosyl-L-homocysteine + H+ + Precorrin 5  (cytoplasm)
   Genes: g.206609.CDS.3080
   MetaNetX MNXR4113

13. Precorrin 5 <=> Precorrin 6X, EC 2.1.1.152
   S-Adenosyl-L-methionine + H2O + Precorrin 5 → Acetate + S-Adenosyl-L-homocysteine + H+ + Precorrin 6A  (cytoplasm)
   Genes: g.206609.CDS.1951
   MetaNetX MNXR4564

14. precorrin-6A reductase, EC 1.3.1.54
   H+ + NADPH + Precorrin 6A → NADP+ + Precorrin 6B  (cytoplasm)
   Genes: g.206609.CDS.3257
   MetaNetX MNXR83575

15. precorrin-6Y C5,15-methyltransferase (decarboxylating), EC 2.1.1.132
   2 S-Adenosyl-L-methionine + Precorrin 6B → 2 S-Adenosyl-L-homocysteine + CO2 + 2 H+ + Precorrin 8  (cytoplasm)
   Genes: g.206609.CDS.3036 or g.206609.CDS.3036
   MetaNetX MNXR82040

16. precorrin-8X methylmutase, EC 5.4.1.2
   H+ + Precorrin 8 → Hydrogenobyrinate  (cytoplasm)
   Genes: g.206609.CDS.3771 or g.206609.CDS.4485 or g.206609.CDS.2535
   MetaNetX MNXR83577

17. Hydrogenobyrinate  <=> Hydrogenobyrinate a,c diamide, EC 6.3.5.9, 6.3.5.11
   2 ATP + 2 L-glutamine + H2O + Hydrogenobyrinate → 2 ADP + 2 L-glutamate + H+ + Hydrogenobyrinate a,c diamide + Diphosphate  (cytoplasm)
   Genes: g.206609.CDS.2796
   MetaNetX MNXR69835

18. sirohydrochlorin dehydrogenase (NAD), EC 1.3.1.76, 2.1.1.107
   dihydrosirohydrochlorin + NAD+ → H+ + NADH + sirohydrochlorin  (cytoplasm)
   MetaNetX MNXR69898

19. sirohydrochlorin ferrochelatase, EC 2.1.1.107, 1.3.1.76, 4.99.1.4
   Fe2+ + sirohydrochlorin → 3 H+ + Siroheme  (cytoplasm)
   Genes: g.206609.CDS.4338
   MetaNetX MNXR69900

20. precorrin-3B C17-methyltransferase, EC 2.1.1.131
   S-Adenosyl-L-methionine + cobalt-precorrin 3 → S-Adenosyl-L-homocysteine + cobalt-precorrin 4  (cytoplasm)
   Genes: g.206609.CDS.3344 or g.206609.CDS.1505
   MetaNetX MNXR68567

21. precorrin-4 C11-methyltransferase, EC 2.1.1.133
   S-Adenosyl-L-methionine + cobalt-precorrin 4 → S-Adenosyl-L-homocysteine + cobalt-precorrin 5 + H+  (cytoplasm)
   Genes: g.206609.CDS.3080
   MetaNetX MNXR68568

22. Precorrin-5 C1-methyltransferase, step 1
   cobalt-precorrin 5 + H2O → Acetaldehyde + Cobalt-precorrin-5b + H+  (cytoplasm)
   Genes: g.206609.CDS.1505 or g.206609.CDS.3344
   MetaNetX MNXR80323

23. precorrin-6A reductase, EC 1.3.1.54
   cobalt-precorrin 6 + H+ + NADPH → cobalt-dihydro-precorrin 6 + NADP+  (cytoplasm)
   Genes: g.206609.CDS.3257
   MetaNetX MNXR82030

24. precorrin-6Y C5,15-methyltransferase (decarboxylating), EC 2.1.1.132
   2 S-Adenosyl-L-methionine + cobalt-dihydro-precorrin 6 → 2 S-Adenosyl-L-homocysteine + CO2 + cobalt-precorrin 8 + H+  (cytoplasm)
   Genes: g.206609.CDS.3036
   MetaNetX MNXR71639

25. precorrin-8X methylmutase, EC 5.4.1.2
   cobalt-precorrin 8 ⇌ Cobyrinate  (cytoplasm)
   Genes: g.206609.CDS.3771 or g.206609.CDS.4485 or g.206609.CDS.2535
   MetaNetX MNXR82041

26. Cob(II)yrinate a,c-diamide synthase (glutamine-hydrolysing), EC 6.3.1.-
   2 ATP + Cobyrinate + 2 L-glutamine + H2O → 2 ADP + Cob(II)yrinate a,c diamide + 2 L-glutamate + H+ + Diphosphate  (cytoplasm)
   Genes: g.206609.CDS.2796
   MetaNetX MNXR82083

27. cob(II)yrinic acid a,c-diamide reductase, EC 1.16.8.1
   2 Cob(II)yrinate a,c diamide + NADH → 2 Cob(I)yrinate a,c diamide + H+ + NAD+  (cytoplasm)
   Genes: g.206609.CDS.2653
   MetaNetX MNXR71302

28. cob(I)yrinic acid a,c-diamide adenosyltransferase, EC 2.5.1.17
   ATP + Cob(I)yrinate a,c diamide + H+ → Adenosyl cobyrinate diamide + triphosphate(5-)  (cytoplasm)
   Genes: g.206609.CDS.3883 or g.206609.CDS.2273
   MetaNetX MNXR82082

29. adenosylcobyric acid synthase (glutamine-hydrolysing), EC 6.3.5.10
   Adenosyl cobyrinate diamide + 4 ATP + 4 L-glutamine + 4 H2O → adenosyl-cobyric acid + 4 ADP + 4 L-glutamate + 4 H+ + 4 phosphate  (cytoplasm)
   Genes: g.206609.CDS.2029
   MetaNetX MNXR81554

30. adenosylcobinamide-phosphate synthase, EC 6.3.1.10
   adenosyl-cobyric acid + 1-Aminopropan-2-ol + ATP → Adenosyl cobinamide + ADP + H+ + phosphate  (cytoplasm)
   Genes: g.206609.CDS.2566
   MetaNetX MNXR81553

31. adenosylcobinamide-phosphate synthase, EC 6.3.1.10
   adenosyl-cobyric acid + D-1-Aminopropan-2-ol O-phosphate + ATP → Adenosyl cobinamide phosphate + ADP + H+ + phosphate  (cytoplasm)
   Genes: g.206609.CDS.2566
   MetaNetX MNXR469

32. Oxygen Independent coproporphyrinogen-III oxidase, EC 1.3.99.22
   2 S-Adenosyl-L-methionine + Coproporphyrinogen III → 2 CO2 + 2 5-Deoxyadenosine + 2 L-methionine + Protoporphyrinogen IX  (cytoplasm)
   Genes: g.206609.CDS.4509
   MetaNetX MNXR1273

33. alpha-ribazole 5-phosphate phosphatase, EC 3.1.3.-
   N1-(5-Phospho-alpha-D-ribosyl)-5,6-dimethylbenzimidazole + H2O → phosphate + N1-(alpha-D-ribosyl)-5,6-dimethylbenzimidazole  (cytoplasm)
   Genes: g.206609.CDS.2158
   MetaNetX MNXR4671

34. threonine-phosphate decarboxylase, EC 4.1.1.81
   H+ + L-Threonine O-3-phosphate → D-1-Aminopropan-2-ol O-phosphate + CO2  (cytoplasm)
   Genes: g.206609.CDS.2538
   MetaNetX MNXR5061

Genes: g.206609.CDS.2214, g.206609.CDS.2566, g.206609.CDS.2029, g.206609.CDS.1979, g.206609.CDS.3883, g.206609.CDS.2273, g.206609.CDS.3932, g.206609.CDS.3344, g.206609.CDS.1505, g.206609.CDS.3080, g.206609.CDS.3036, g.206609.CDS.3257, g.206609.CDS.3771, g.206609.CDS.4485, g.206609.CDS.2535, g.206609.CDS.4509, g.206609.CDS.2653, g.206609.CDS.2796, g.206609.CDS.69, g.206609.CDS.4338, g.206609.CDS.3663, g.206609.CDS.1951, g.206609.CDS.2158, g.206609.CDS.2538

Subsystem: Vitamin B12 metabolism